Entner-Doudoroff pathway in Thermoanaerobacterium thermosaccharolyticum M0795

Genome GCF_000328545.1 (Clostridia); 1 of 1 orthologous groups present.

- Eda, 2-keto-3-deoxy-6-phosphogluconate aldolase (COG0800; EC 4.1.2.14): THETHE_RS09310 (WP_015312030.1, 215 aa), THETHE_RS12310 (WP_015312536.1, 206 aa)
  2-dehydro-3-deoxy-6-phospho-D-gluconate = D-glyceraldehyde 3-phosphate + pyruvate
